Organism: Avicennia marina
Source: MapMan bin assignment (PLAZA 5.0)

Genes assigned to this bin (1):
- MSTRG.12118

MapMan bin: RNA processing > RNA 3'-end processing > mRNA polyadenylation > Cleavage and Polyadenylation Specificity Factor (CPSF) complex > ubiquitin ligase component PQT3/MPE1
Identifier: 16.3.1.2.8
Parent bin: RNA processing > RNA 3'-end processing > mRNA polyadenylation > Cleavage and Polyadenylation Specificity Factor (CPSF) complex
